Pathway: Homologous recombination - Corynebacterium yudongzhengii
KEGG pathway cyz03440
Organism: Corynebacterium yudongzhengii (Prokaryotes > Bacteria > Actinomycetota > Corynebacterium)
The steps and any description are KEGG's general ones. This genome's genes are matched to them by orthology.
Only part of this genome's gene assignments is listed here.
Class: Genetic Information Processing > Replication and repair

Genes
- dnaB (C3B44_11220): replicative DNA helicase [K02314; EC 5.6.2.3]
- C3B44_03795: DNA polymerase III subunit alpha [K02337; EC 2.7.7.7]
- C3B44_05020: Holliday junction branch migration protein RuvA [K03550]
- recA (C3B44_04655): recombination protein RecA [K03553]
- recN (C3B44_05970): DNA repair protein RecN (Recombination protein N) [K03631]
- C3B44_00330: hypothetical protein [K03655; EC 5.6.2.4]
- C3B44_02860: DNA helicase II [K03657; EC 5.6.2.4]
- C3B44_02875: ATP-dependent DNA helicase [K03657; EC 5.6.2.4]
